Nucleotide Salvage Pathway in Roseobacter denitrificans OCh 114
Subsystem of EMBL GEMs Roseobacter denitrificans OCh 114, a genome-scale metabolic model of Roseobacter denitrificans OCh 114. It holds 84 reactions and 55 genes.
The model file names no subsystems; reactions are grouped by the subsystem or pathway that their identifiers have in BiGG, VMH, KEGG or MetaCyc, so a group may be only a fragment of its pathway.

reaction | equation | compartment | EC | gene rule | PMID
ADK1: Adenylate kinase | AMP + ATP <=> 2 ADP | cytosol | 2.7.4.3 | WP_011567394.1 or WP_011567691.1 | -
ADK3: Adentylate kinase (GTP) | AMP + GTP <=> ADP + GDP | cytosol | 2.7.4.4 | WP_011567394.1 or WP_011567691.1 | -
ADNCYC: Adenylate cyclase | ATP => CAMP + Diphosphate | cytosol | 4.6.1.1 | - | -
PDE1: 3',5'-cyclic-nucleotide phosphodiesterase | CAMP + H2O => AMP + H+ | cytosol | 3.1.4.53 | WP_011569326.1 or WP_011569661.1 | -
AMPN: AMP nucleosidase | AMP + H2O => Adenine + Alpha-D-Ribose 5-phosphate | cytosol | 3.2.2.4 | WP_011566926.1 | -
ADD: Adenine deaminase | Adenine + H+ + H2O => Hypoxanthine + Ammonium | cytosol | 3.5.4.2 | WP_011566927.1 or WP_011567782.1 | -
HXAND: Hypoxanthine dehydrogenase | H2O + Hypoxanthine + NAD+ => H+ + NADH + Xanthine | cytosol | 1.17.1.4 | WP_011569112.1 or WP_011655442.1 or (WP_011570122.1 and WP_011570123.1) | -
PUNP7: Purine-nucleoside phosphorylase (Xanthosine) | Phosphate + Xanthosine <=> Alpha-D-Ribose 1-phosphate + Xanthine | cytosol | 2.4.2.1 | WP_011567881.1 | -
PUNP1: Purine-nucleoside phosphorylase (Adenosine) | Adenosine + Phosphate <=> Adenine + Alpha-D-Ribose 1-phosphate | cytosol | 2.4.2.1 | WP_011567881.1 | -
ADPT: Adenine phosphoribosyltransferase | Adenine + 5-Phospho-alpha-D-ribose 1-diphosphate => AMP + Diphosphate | cytosol | 2.4.2.8 | WP_011568360.1 or WP_011568562.1 | -
PUNP2: Purine-nucleoside phosphorylase (Deoxyadenosine) | Deoxyadenosine + Phosphate <=> 2-Deoxy-D-ribose 1-phosphate + Adenine | cytosol | 2.4.2.1 | WP_011567881.1 | -
DURIPP: Deoxyuridine phosphorylase | Deoxyuridine + Phosphate <=> 2-Deoxy-D-ribose 1-phosphate + Uracil | cytosol | 2.4.2.4 | WP_011567781.1 or WP_011570043.1 | -
PUNP4: Purine-nucleoside phosphorylase (Deoxyguanosine) | Deoxyguanosine + Phosphate <=> 2-Deoxy-D-ribose 1-phosphate + Guanine | cytosol | 2.4.2.4 | WP_011567881.1 | -
PUNP6: Purine-nucleoside phosphorylase (Deoxyinosine) | Deoxyinosine + Phosphate <=> 2-Deoxy-D-ribose 1-phosphate + Hypoxanthine | cytosol | 2.4.2.4 | WP_011567881.1 | -
TMDPP: Thymidine phosphorylase | Phosphate + Thymidine <=> 2-Deoxy-D-ribose 1-phosphate + Thymine | cytosol | 2.4.2.4 | WP_011567781.1 or WP_011570043.1 | -
HXPRT: Hypoxanthine phosphoribosyltransferase (Hypoxanthine) | Hypoxanthine + 5-Phospho-alpha-D-ribose 1-diphosphate => IMP + Diphosphate | cytosol | 2.4.2.8 | WP_011568918.1 or WP_011569321.1 | -
PUNP5: Purine-nucleoside phosphorylase (Inosine) | Inosine + Phosphate <=> Hypoxanthine + Alpha-D-Ribose 1-phosphate | cytosol | 2.4.2.15 | WP_011567881.1 | -
PUNP3: Purine-nucleoside phosphorylase (Guanosine) | Guanosine + Phosphate <=> Guanine + Alpha-D-Ribose 1-phosphate | cytosol | 2.4.2.15 | WP_011567881.1 | -
GUAD: Guanine deaminase | Guanine + H+ + H2O => Ammonium + Xanthine | cytosol | 3.5.4.3 | WP_011568229.1 | -
XAND: Xanthine dehydrogenase | H2O + NAD+ + Xanthine => H+ + NADH + Urate | cytosol | 1.17.1.4 | WP_011569112.1 or WP_011570150.1 or WP_011655442.1 or (WP_011570122.1 and WP_011570123.1) | -
XPPT: Xanthine phosphoribosyltransferase | 5-Phospho-alpha-D-ribose 1-diphosphate + Xanthine => Diphosphate + Xanthosine 5'-phosphate | cytosol | 2.4.2.8 | WP_011569321.1 | -
NTD10: 5'-nucleotidase (XMP) | H2O + Xanthosine 5'-phosphate => Phosphate + Xanthosine | cytosol | 3.1.3.5 | WP_011567524.1 | -
XTSNH: Xanthosine hydrolase | H2O + Xanthosine => D-Ribose + Xanthine | cytosol | 3.2.2.1 | WP_011569258.1 | -
GUAPRT: Guanine phosphoribosyltransferase | Guanine + 5-Phospho-alpha-D-ribose 1-diphosphate => GMP + Diphosphate | cytosol | 2.4.2.8 | WP_011568562.1 or WP_011568918.1 or WP_011569321.1 | -
GK1: Guanylate kinase (GMP:ATP) | ATP + GMP <=> ADP + GDP | cytosol | 2.7.4.8 | WP_011568803.1 or WP_011569365.1 | -
NTD9: 5'-nucleotidase (GMP) | GMP + H2O => Guanosine + Phosphate | cytosol | 3.1.3.5 | WP_011567524.1 | -
UPPRT: Uracil phosphoribosyltransferase | 5-Phospho-alpha-D-ribose 1-diphosphate + Uracil => Diphosphate + UMP | cytosol | 2.4.2.9 | WP_011570041.1 | -
NTD2: 5'-nucleotidase (UMP) | H2O + UMP => Phosphate + Uridine | cytosol | 3.1.3.5 | WP_011567524.1 | -
UMPK: UMP kinase | ATP + UMP <=> ADP + UDP | cytosol | 2.7.4.4 | WP_011568754.1 or WP_011569981.1 | -
ATPHs: ATP amine hydrolysis (spontaneous) | ATP + H+ + H2O => ITP + Ammonium | cytosol | 3.5.4.18 | none (spontaneous) | -
ADK4: Adentylate kinase (ITP) | AMP + ITP <=> ADP + IDP | cytosol | - | WP_011567394.1 or WP_011567691.1 | -
NTPP9: Nucleoside triphosphate pyrophosphorylase (itp) | H2O + ITP => H+ + IMP + Diphosphate | cytosol | 3.6.1.8 | WP_011566764.1 | -
CSND: Cytosine deaminase | Cytosine + H+ + H2O => Ammonium + Uracil | cytosol | 3.5.4.1 | WP_011568554.1 or WP_044032977.1 or WP_044033051.1 | -
CYTK1: Cytidylate kinase (CMP) | ATP + CMP <=> ADP + CDP | cytosol | 2.7.4.25 | WP_011569981.1 | -
NDPK3: Nucleoside-diphosphate kinase (ATP:CDP) | ATP + CDP <=> ADP + CTP | cytosol | 2.7.4.6 | WP_011567691.1 or WP_011569236.1 | -
NTPP4: Nucleoside triphosphate pyrophosphorylase (ctp) | CTP + H2O => CMP + H+ + Diphosphate | cytosol | 3.6.1.8 | WP_011566726.1 or WP_011569257.1 | -
RNDR3: Ribonucleoside-diphosphate reductase (CDP) | CDP + Reduced thioredoxin => DCDP + H2O + Oxidized thioredoxin | cytosol | 1.17.4.1 | WP_011566401.1 or WP_011566786.1 or WP_011569314.1 or WP_011570115.1 | -
CYTK2: Cytidylate kinase (dCMP) | ATP + DCMP <=> ADP + DCDP | cytosol | 2.7.4.25 | WP_011569981.1 | -
NDPK7: Nucleoside-diphosphate kinase (ATP:dCDP) | ATP + DCDP <=> ADP + DCTP | cytosol | 2.7.4.6 | WP_011567691.1 or WP_011569236.1 | -
NTPP3: Nucleoside triphosphate pyrophosphorylase (dctp) | DCTP + H2O => DCMP + H+ + Diphosphate | cytosol | 3.6.1.65 | WP_011566726.1 or WP_011569257.1 | -
NTD3: 5'-nucleotidase (dCMP) | DCMP + H2O => Deoxycytidine + Phosphate | cytosol | 3.1.3.89 | WP_011567524.1 | -
DCYTD: Deoxycytidine deaminase | Deoxycytidine + H+ + H2O => Deoxyuridine + Ammonium | cytosol | 3.5.4.5 | WP_011570044.1 | -
DURIK1: Deoxyuridine kinase (ATP:Deoxyuridine) | ATP + Deoxyuridine => ADP + DUMP + H+ | cytosol | 2.7.1.21 | WP_044033212.1 | -
NTD1: 5'-nucleotidase (dUMP) | DUMP + H2O => Deoxyuridine + Phosphate | cytosol | 3.1.3.89 | WP_011567524.1 | -
TMDS: Thymidylate synthase | DUMP + 5,10-Methylenetetrahydrofolate => 7,8-Dihydrofolate + DTMP | cytosol | 2.1.1.45 | WP_011568102.1 | -
DTMPK: DTMP kinase | ATP + DTMP <=> ADP + DTDP | cytosol | 2.7.4.9 | WP_011569564.1 | -
NDPK4: Nucleoside-diphosphate kinase (ATP:dTDP) | ATP + DTDP <=> ADP + DTTP | cytosol | 2.7.4.6 | WP_011567691.1 or WP_011569236.1 | -
NTPP7: Nucleoside triphosphate pyrophosphorylase (dttp) | DTTP + H2O => DTMP + H+ + Diphosphate | cytosol | 3.6.1.19 | WP_011569257.1 | -
NTD5: 5'-nucleotidase (dTMP) | DTMP + H2O => Phosphate + Thymidine | cytosol | 3.1.3.89 | WP_011567524.1 | -
TMDK1: Thymidine kinase (ATP:thymidine) | ATP + Thymidine => ADP + DTMP + H+ | cytosol | 2.7.1.21 | WP_044033212.1 | -
URIDK2r: Uridylate kinase (dUMP) | ATP + DUMP <=> ADP + DUDP | cytosol | 2.7.4.9 | WP_011568754.1 or WP_011569564.1 | -
NDPK6: Nucleoside-diphosphate kinase (ATP:dUDP) | ATP + DUDP <=> ADP + DUTP | cytosol | 2.7.4.6 | WP_011567691.1 or WP_011569236.1 | -
DUTPDP: DUTP diphosphatase | DUTP + H2O => DUMP + H+ + Diphosphate | cytosol | 3.6.1.23 | WP_044033358.1 | -
DGUNC: Diguanylate cyclase | 2 GTP => 2 Diphosphate + Cyclic diguanosine monophosphate | cytosol | - | WP_011566751.1 or WP_011567950.1 or WP_011568427.1 or WP_011568702.1 or WP_011568707.1 or WP_011568908.1 or WP_011569204.1 or WP_044032935.1 | -
GTPHs: GTP amine hydrolysis (spontaneous) | GTP + H+ + H2O => Ammonium + XTP | cytosol | - | none (spontaneous) | -
NTPP11: Nucleoside triphosphate pyrophosphorylase (xtp) | H2O + XTP => H+ + Diphosphate + Xanthosine 5'-phosphate | cytosol | 3.6.1.66 | WP_011566764.1 | -
INSH: Inosine hydrolase | H2O + Inosine => Hypoxanthine + D-Ribose | cytosol | 3.2.2.8 | WP_011569258.1 | -
LDGUNPD: Linear diguanylate phosphodiesterase | H2O + 5-Phosphoguanylyl(3->5)guanosine => 2 GMP + H+ | cytosol | - | - | -
NDPK1: Nucleoside-diphosphate kinase (ATP:GDP) | ATP + GDP <=> ADP + GTP | cytosol | 2.7.4.6 | WP_011567691.1 or WP_011569236.1 | -
NDPK2: Nucleoside-diphosphate kinase (ATP:UDP) | ATP + UDP <=> ADP + UTP | cytosol | 2.7.4.6 | WP_011567691.1 or WP_011569236.1 | -
NTPP8: Nucleoside triphosphate pyrophosphorylase (utp) | H2O + UTP => H+ + Diphosphate + UMP | cytosol | 3.6.1.8 | WP_011569257.1 | -
NNATr: Nicotinate-nucleotide adenylyltransferase | ATP + H+ + Nicotinate D-ribonucleotide <=> Deamino-NAD+ + Diphosphate | cytosol | 2.7.7.18 | WP_011567510.1 | -
NTD4: 5'-nucleotidase (CMP) | CMP + H2O => Cytidine + Phosphate | cytosol | 3.1.3.91 | WP_011567524.1 | -
CYTD: Cytidine deaminase | Cytidine + H+ + H2O => Ammonium + Uridine | cytosol | 3.5.4.5 | WP_011570044.1 | -
NTD7: 5'-nucleotidase (AMP) | AMP + H2O => Adenosine + Phosphate | cytosol | 3.1.3.5 | WP_011567524.1 | -
ADNK1: Adenosine kinase | Adenosine + ATP => ADP + AMP + H+ | cytosol | 2.7.1.74 | WP_011567691.1 or WP_011568605.1 | -
NTPP2: Nucleoside triphosphate pyrophosphorylase (gtp) | GTP + H2O => GMP + H+ + Diphosphate | cytosol | 3.6.1.8 | WP_011566726.1 or WP_011569257.1 | -
NTPP6: Nucleoside triphosphate pyrophosphorylase (atp) | ATP + H2O => AMP + H+ + Diphosphate | cytosol | 3.6.1.8 | WP_011569257.1 | -
RNDR1: Ribonucleoside-diphosphate reductase (ADP) | ADP + Reduced thioredoxin => DADP + H2O + Oxidized thioredoxin | cytosol | 1.17.4.1 | WP_011566401.1 or WP_011566786.1 or WP_011569314.1 or WP_011570115.1 | -
DADK: Deoxyadenylate kinase | ATP + DAMP <=> ADP + DADP | cytosol | 2.7.4.3 | WP_011566747.1 or WP_011567394.1 or WP_011567691.1 | -
NDPK8: Nucleoside-diphosphate kinase (ATP:dADP) | ATP + DADP <=> ADP + DATP | cytosol | 2.7.4.6 | WP_011567691.1 or WP_011569236.1 | -
DATPHs: DATP amine hydrolysis (spontaneous) | DATP + H+ + H2O => DITP + Ammonium | cytosol | - | none (spontaneous) | -
NTPP10: Nucleoside triphosphate pyrophosphorylase (ditp) | DITP + H2O => DIMP + H+ + Diphosphate | cytosol | 3.6.1.66 | WP_011566764.1 | -
NTD12: 5'-nucleotidase (dIMP) | DIMP + H2O => Deoxyinosine + Phosphate | cytosol | - | - | -
NTPP5: Nucleoside triphosphate pyrophosphorylase (datp) | DATP + H2O => DAMP + H+ + Diphosphate | cytosol | 3.6.1.19 | WP_011569257.1 | -
NTD6: 5'-nucleotidase (dAMP) | DAMP + H2O => Deoxyadenosine + Phosphate | cytosol | 3.1.3.89 | WP_011567524.1 | -
RNDR2: Ribonucleoside-diphosphate reductase (GDP) | GDP + Reduced thioredoxin => DGDP + H2O + Oxidized thioredoxin | cytosol | 1.17.4.1 | WP_011566401.1 or WP_011566786.1 or WP_011569314.1 or WP_011570115.1 | -
DGK1: Deoxyguanylate kinase (dGMP:ATP) | ATP + DGMP <=> ADP + DGDP | cytosol | 2.7.4.8 | WP_011568803.1 or WP_011569365.1 | -
NDPK5: Nucleoside-diphosphate kinase (ATP:dGDP) | ATP + DGDP <=> ADP + DGTP | cytosol | 2.7.4.6 | WP_011567691.1 or WP_011569236.1 | -
NTPP1: Nucleoside triphosphate pyrophosphorylase (dgtp) | DGTP + H2O => DGMP + H+ + Diphosphate | cytosol | 3.6.1.19 | WP_011566726.1 or WP_011569257.1 | -
NTD8: 5'-nucleotidase (dGMP) | DGMP + H2O => Deoxyguanosine + Phosphate | cytosol | 3.1.3.89 | WP_011567524.1 | -
NTPTP1: Nucleoside triphosphate tripolyhydrolase | DGTP + H2O => Deoxyguanosine + Inorganic triphosphate | cytosol | 3.1.5.1 | WP_011569290.1 | -
RNDR4: Ribonucleoside-diphosphate reductase (UDP) | Reduced thioredoxin + UDP => DUDP + H2O + Oxidized thioredoxin | cytosol | 1.17.4.1 | WP_011566401.1 or WP_011566786.1 or WP_011569314.1 or WP_011570115.1 | -
RNTR2c: Ribonucleoside-triphosphate reductase (GTP) (flavodoxin) | GTP + Flavodoxin (reduced) - obsolete => DGTP + H2O + Flavodoxin (oxidized) - obsolete | cytosol | - | - | -

Genes: WP_011566927.1, WP_011567782.1, WP_011567394.1, WP_011567691.1, WP_011568605.1, WP_011568360.1, WP_011568562.1, WP_011566926.1, WP_011568554.1, WP_044032977.1, WP_044033051.1, WP_011570044.1, WP_011569981.1, WP_011566747.1, WP_011568803.1, WP_011569365.1, WP_011566751.1, WP_011567950.1, WP_011568427.1, WP_011568702.1, WP_011568707.1, WP_011568908.1, WP_011569204.1, WP_044032935.1, WP_011569564.1, WP_044033212.1, WP_011567781.1, WP_011570043.1, WP_044033358.1, WP_011568229.1, WP_011568918.1, WP_011569321.1, WP_011569112.1, WP_011655442.1, WP_011570122.1, WP_011570123.1, WP_011569258.1, WP_011569236.1, WP_011567510.1, WP_011567524.1, WP_011566726.1, WP_011569257.1, WP_011566764.1, WP_011569290.1, WP_011569326.1, WP_011569661.1, WP_011567881.1, WP_011566401.1, WP_011566786.1, WP_011569314.1, WP_011570115.1, WP_011568102.1, WP_011568754.1, WP_011570041.1, WP_011570150.1